Cellular respiration > oxidative phosphorylation > cytochrome c
Erigeron canadensis, MapMan bin assignment (PLAZA 5.0)

Identifier: 2.4.4
Parent bin: Cellular respiration > oxidative phosphorylation
Child terms with annotated genes: Cellular respiration > oxidative phosphorylation > cytochrome c > cytochrome c protein (1); Cellular respiration > oxidative phosphorylation > cytochrome c > CCM cytochrome c maturation system (system I) (5)

Cellular respiration > oxidative phosphorylation > cytochrome c > cytochrome c protein (1):
ECA232G2002

Cellular respiration > oxidative phosphorylation > cytochrome c > CCM cytochrome c maturation system (system I) (5):
- ECA233G5908
- ECA232G2351
- ECA039G0028
- ECA234G4787
- ECA039G0021
